Osmoregulated periplasmic glucan (OPG) biosynthesis in Buttiauxella warmboldiae

Class: Glycan metabolism. Proteins placed by automatic annotation (unreviewed entries).

Other members. Genes: mdoH (EHN07_03960, A0A3N5DNF2), mdoC (EHN07_03970, A0A3N5E4L7), mdoG (EHN07_03965, A0A3N5E4P3), mdoD (EHN07_01750, A0A3N5EH22)
